One subsystem of Gut microbiome atlas model msp_0549, a genome-scale metabolic model of unclassified Prevotella (metagenomic species pangenome msp_0549): 3 reactions.
The model file names no subsystems; reactions are grouped by the subsystem or pathway that their identifiers have in BiGG, VMH, KEGG or MetaCyc, so a group may be only a fragment of its pathway.

- NADPH + H+ + O-Alkylglycerone phosphate => NADP + 1-Alkyl-sn-glycero-3-phosphate in the cytosol. rxn06663 (EC 1.1.1.101), no gene assigned.
- Acyl-CoA + 1-Alkyl-sn-glycero-3-phosphate => CoA + 2-Acyl-1-alkyl-sn-glycero-3-phosphate in the cytosol. Acetyl-CoA:1-alkyl-sn-glycero-3-phosphate 2-O-acetyltransferase (EC 2.3.1.51), no gene assigned.
- H2O + H+ + Plasmenylethanolamine => Phosphoethanolamine + 1-Alkenyl-2-acylglycerol in the cytosol. Plasmenylethanolamine ethanolamine phosphohydrolase (EC 3.1.4.3), no gene assigned.

Subsystem: Ether lipid metabolism